Organism: Homo sapiens

Components:
PALM3 (Paralemmin-3, UniProt A6NDB9)
CD69 (Early activation antigen CD69, UniProt Q07108)
PPP1R16A (Protein phosphatase 1 regulatory subunit 16A, UniProt Q96I34)

hu.MAP: huMAP3_12762.1
Evidence: machine learning method evidence used in automatic assertion (ECO:0008004)

Complex: Predicted complex CD69-PALM3-PPP1R16A
Complex Portal accession: CPX-13136